One subsystem of EMBL GEMs Proteiniphilum saccharofermentans, a genome-scale metabolic model of Proteiniphilum saccharofermentans: 27 reactions and 13 genes.
The model file names no subsystems; reactions are grouped by the subsystem or pathway that their identifiers have in BiGG, VMH, KEGG or MetaCyc, so a group may be only a fragment of its pathway.

reaction | equation | compartment | EC | gene rule | PMID
Calcium / sodium antiporter (1:1) | Calcium [cytosol] + Sodium [periplasm] <-> Sodium [cytosol] + Calcium [periplasm] | several | - | WP_076929343.1 | -
Chloride transport out via proton antiport (2:1) (periplasm) | H+ [cytosol] + 2 Chloride [periplasm] -> 2 Chloride [cytosol] + H+ [periplasm] | several | - | WP_076932008.1 | -
Copper transport in via permease (no H+) | Cu2+ [periplasm] -> Cu2+ [cytosol] | several | - | WP_076929955.1 | -
Potassium transport in via proton symport (periplasm) | H+ [periplasm] + Potassium [periplasm] -> H+ [cytosol] + Potassium [cytosol] | several | - | WP_076930487.1 | -
Magnesium (Mg+2) ABC transporter (ubtake, periplasm) | ATP [cytosol] + H2O [cytosol] + Magnesium [periplasm] -> ADP [cytosol] + H+ [cytosol] + Magnesium [cytosol] + Phosphate [cytosol] | several | 3.6.3.2 | WP_076929310.1 or WP_083710896.1 | -
Sodium proton antiporter (H:NA is 2) (periplasm) | Sodium [cytosol] + 2 H+ [periplasm] -> 2 H+ [cytosol] + Sodium [periplasm] | several | - | WP_083711055.1 | -
Sodium transport out via proton antiport (cytoplasm to periplasm) | Sodium [cytosol] + H+ [periplasm] -> H+ [cytosol] + Sodium [periplasm] | several | - | WP_076931231.1 | -
Ammonia reversible transport (periplasm) | Ammonium [periplasm] <-> Ammonium [cytosol] | several | - | WP_076931960.1 (can also be spontaneous) | -
Nickle (Ni+2) transport out via proton antiport (periplasm) | Nickel [cytosol] + H+ [periplasm] -> H+ [cytosol] + Nickel [periplasm] | several | - | WP_076930948.1 | -
Nitrite transport in via proton symport, reversible (periplasm) | H+ [periplasm] + Nitrite [periplasm] <-> H+ [cytosol] + Nitrite [cytosol] | several | - | - | -
NO transport (diffusion) | Nitric oxide [periplasm] <-> Nitric oxide [cytosol] | several | - | none (spontaneous) | -
Salmochelin S4 Fe III transport via ABC system periplasm | ATP [cytosol] + H2O [cytosol] + Salmochelin-S4-Fe-III [periplasm] -> ADP [cytosol] + H+ [cytosol] + Phosphate [cytosol] + Salmochelin-S4-Fe-III [cytosol] | several | - | - | -
Salmochelin S4 Fe III reduction Fe III unloading | Reduced riboflavin + 2 Salmochelin-S4-Fe-III -> 2 Fe2+ + 2 H+ + Riboflavin + 2 Salmochelin-S4 | cytosol | - | - | -
Iron (Fe+2) transport out via proton antiport (periplasm) | Fe2+ [cytosol] + H+ [periplasm] -> H+ [cytosol] + Fe2+ [periplasm] | several | - | WP_076930948.1 | -
Iron (II) transport via ABC system (periplasm) | ATP [cytosol] + H2O [cytosol] + Fe2+ [periplasm] -> ADP [cytosol] + Fe2+ [cytosol] + H+ [cytosol] + Phosphate [cytosol] | several | - | WP_076928553.1 or WP_076929595.1 | -
Iron (+2) transport in via permease (no H+) | Fe2+ [periplasm] -> Fe2+ [cytosol] | several | - | WP_076929955.1 | -
Salmochelin S4 transport secretion periplasm | H+ [periplasm] + Salmochelin-S4 [periplasm] -> H+ [cytosol] + Salmochelin-S4 [extracellular space] | several | - | - | -
Sulfate transport in via proton symport (periplasm to cytoplasm) | H+ [periplasm] + Sulfate [periplasm] -> H+ [cytosol] + Sulfate [cytosol] | several | - | - | -
Cadmium (Cd+2) transport out via proton antiport (periplasm) | Cadmium [cytosol] + H+ [periplasm] -> H+ [cytosol] + Cadmium [periplasm] | several | - | WP_076930948.1 | -
Cadmium (+2) transport in via permease (no H+) | Cadmium [periplasm] -> Cadmium [cytosol] | several | - | WP_076929955.1 | -
Cobalt (Co+2) transport out via proton antiport (periplasm) | Co2+ [cytosol] + H+ [periplasm] -> H+ [cytosol] + Co2+ [periplasm] | several | - | WP_076930948.1 | -
Cobalt transport in via permease (no H+) | Co2+ [periplasm] -> Co2+ [cytosol] | several | - | WP_076929955.1 | -
Manganese (Mn+2) transport out via proton antiport (periplasm) | Mn2+ [cytosol] + H+ [periplasm] -> H+ [cytosol] + Mn2+ [periplasm] | several | - | WP_076930948.1 | -
Manganese transport in via permease (no H+) | Mn2+ [periplasm] -> Mn2+ [cytosol] | several | - | WP_076929955.1 | -
Zinc (Zn+2) ABC transporter, efflux (periplasm) | ATP [cytosol] + H2O [cytosol] + Zinc [cytosol] -> ADP [cytosol] + H+ [cytosol] + Phosphate [cytosol] + Zinc [periplasm] | several | 3.6.3.5 | WP_076928921.1 | -
Zinc transport in via permease (no H+) | Zinc [periplasm] -> Zinc [cytosol] | several | - | WP_076929955.1 | -
Zinc (Zn+2) transport out via proton antiport (periplasm) | Zinc [cytosol] + H+ [periplasm] -> H+ [cytosol] + Zinc [periplasm] | several | - | WP_076930948.1 | -

Subsystem: Inorganic Ion Transport and Metabolism